EMBL GEMs Haliea salexigens DSM 19537: Alanine and Aspartate Metabolism
Organism: Haliea salexigens DSM 19537
7 reactions and 8 genes.
The model file names no subsystems; reactions are grouped by the subsystem or pathway that their identifiers have in BiGG, VMH, KEGG or MetaCyc, so a group may be only a fragment of its pathway.

1. Alanine racemase, EC 5.1.1.1
   L-Alanine <-> D-Alanine  (cytosol)
   Genes: alr

2. L-alanine transaminase, EC 2.6.1.2
   2-Oxoglutarate + L-Alanine <-> L-Glutamate + Pyruvate  (cytosol)
   Genes: alaC or G533_RS0114125

3. Aspartate transaminase, EC 2.6.1.1
   2-Oxoglutarate + L-Aspartate <-> L-Glutamate + Oxaloacetate  (cytosol)
   Genes: G533_RS0105470 or G533_RS0114125 or G533_RS0119760

4. L-asparaginase, EC 3.5.1.38
   L-Asparagine + H2O -> L-Aspartate + Ammonium  (periplasm)
   Genes: G533_RS0107125

5. L-asparaginase, EC 3.5.1.38
   L-Asparagine + H2O -> L-Aspartate + Ammonium  (cytosol)
   Genes: G533_RS0107125

6. Asparagine synthase (glutamine-hydrolysing), EC 6.3.5.4
   L-Aspartate + ATP + L-Glutamine + H2O -> AMP + L-Asparagine + L-Glutamate + H+ + Diphosphate  (cytosol)
   Genes: G533_RS0111755

7. L-aspartate oxidase, EC 1.4.3.2
   L-Aspartate + H2O + O2 -> Hydrogen peroxide + Ammonium + Oxaloacetate  (cytosol)
   Genes: nadB

Genes: alr, alaC, G533_RS0114125, G533_RS0107125, G533_RS0111755, nadB, G533_RS0105470, G533_RS0119760